Organism: Populus trichocarpa
Source: MapMan bin assignment (PLAZA 5.0)

Genes assigned to this bin (9):
- LOC18100169 (RNA polymerase sigma factor sigF, chloroplastic)
- LOC18102037 (RNA polymerase sigma factor sigD, chloroplastic)
- LOC18103620 (RNA polymerase sigma factor sigE, chloroplastic/mitochondrial)
- LOC18105512 (RNA polymerase sigma factor sigE, chloroplastic/mitochondrial)
- LOC7459204 (RNA polymerase sigma factor sigA)
- LOC7462282 (RNA polymerase sigma factor sigC)
- LOC7482402 (RNA polymerase sigma factor sigB)
- LOC7491092 (RNA polymerase sigma factor sigB)
- LOC7493891 (RNA polymerase sigma factor sigA)

MapMan bin: RNA biosynthesis > organelle machinery > transcriptional regulation > basal transcription factor (Sigma)
Identifier: 15.6.2.1
Parent bin: RNA biosynthesis > organelle machinery > transcriptional regulation
